Fatty acid biosynthesis - Variovorax paradoxus B4
KEGG pathway vpd00061
Organism: Variovorax paradoxus B4 (Prokaryotes > Bacteria > Betaproteobacteria > Variovorax)
Derived from the reference map by orthology, which does not show that the pathway is active here.
Class: Metabolism > Lipid metabolism

## Fatty acid biosynthesis, elongation (module M00083, complete in this genome)
1. Acetyl-[acyl-carrier protein] + Malonyl-[acyl-carrier protein] => Acetoacetyl-[acp]. Acetyl-[acyl-carrier protein] + Malonyl-[acyl-carrier protein] <=> Acetoacetyl-[acp] + CO2 + Acyl-carrier protein (R04355, EC 2.3.1.179, 2.3.1.41). Catalysed by 3-oxoacyl-[acyl-carrier-protein] synthase I: VAPA_1c02620, VAPA_1c03190, VAPA_1c06160, VAPA_1c34780; 3-oxoacyl-[acyl-carrier-protein] synthase II: VAPA_1c00330, fabF (VAPA_1c14860), VAPA_1c19400.
2. Acetoacetyl-[acp] <=> (3R)-3-Hydroxybutanoyl-[acyl-carrier protein]. (3R)-3-Hydroxybutanoyl-[acyl-carrier protein] + NADP+ <=> Acetoacetyl-[acp] + NADPH + H+ (R04533, EC 1.1.1.100). Catalysed by 3-oxoacyl-[acyl-carrier protein] reductase: VAPA_1c04340, VAPA_1c13220, fabG1 (VAPA_1c14840), VAPA_1c15910, VAPA_1c16010, VAPA_1c18080, fabG2 (VAPA_1c28680), VAPA_1c42030, VAPA_1c52240, VAPA_2c01080, VAPA_2c08100.
3. (3R)-3-Hydroxybutanoyl-[acyl-carrier protein] <=> But-2-enoyl-[acyl-carrier protein]. (3R)-3-Hydroxybutanoyl-[acyl-carrier protein] <=> But-2-enoyl-[acyl-carrier protein] + H2O (R04428, EC 4.2.1.59). Catalysed by 3-hydroxyacyl-[acyl-carrier-protein] dehydratase: fabZ (VAPA_1c29420).
4. But-2-enoyl-[acyl-carrier protein] <=> Butyryl-[acp]. Butyryl-[acp] + NAD+ <=> But-2-enoyl-[acyl-carrier protein] + NADH + H+ (R04429, EC 1.3.1.9). Catalysed by enoyl-[acyl-carrier protein] reductase I: fabI (VAPA_1c28180); enoyl-[acyl-carrier protein] reductase / trans-2-enoyl-CoA reductase (NAD+): VAPA_1c41850. Alternatively: Butyryl-[acp] + NADP+ <=> But-2-enoyl-[acyl-carrier protein] + NADPH + H+ (R04430, EC 1.3.1.10). Catalysed by enoyl-[acyl-carrier protein] reductase I: fabI.
5. Butyryl-[acp] + Malonyl-[acyl-carrier protein] => 3-Oxohexanoyl-[acp]. Butyryl-[acp] + Malonyl-[acyl-carrier protein] <=> 3-Oxohexanoyl-[acp] + CO2 + Acyl-carrier protein (R04952, EC 2.3.1.179, 2.3.1.41). Catalysed by 3-oxoacyl-[acyl-carrier-protein] synthase I: VAPA_1c02620, VAPA_1c03190, VAPA_1c06160, VAPA_1c34780; 3-oxoacyl-[acyl-carrier-protein] synthase II: VAPA_1c00330, fabF, VAPA_1c19400.
6. 3-Oxohexanoyl-[acp] <=> (3R)-3-Hydroxyhexanoyl-[acyl-carrier protein]. (3R)-3-Hydroxyhexanoyl-[acyl-carrier protein] + NADP+ <=> 3-Oxohexanoyl-[acp] + NADPH + H+ (R04953, EC 1.1.1.100). Catalysed by 3-oxoacyl-[acyl-carrier protein] reductase: VAPA_1c04340, VAPA_1c13220, fabG1, VAPA_1c15910, VAPA_1c16010, VAPA_1c18080, fabG2, VAPA_1c42030, VAPA_1c52240, VAPA_2c01080, VAPA_2c08100.
7. (3R)-3-Hydroxyhexanoyl-[acyl-carrier protein] <=> trans-Hex-2-enoyl-[acp]. (3R)-3-Hydroxyhexanoyl-[acyl-carrier protein] <=> trans-Hex-2-enoyl-[acp] + H2O (R04954, EC 4.2.1.59). Catalysed by 3-hydroxyacyl-[acyl-carrier-protein] dehydratase: fabZ.
8. trans-Hex-2-enoyl-[acp] <=> Hexanoyl-[acp]. Hexanoyl-[acp] + NAD+ <=> trans-Hex-2-enoyl-[acp] + NADH + H+ (R04955, EC 1.3.1.9). Catalysed by enoyl-[acyl-carrier protein] reductase I: fabI; enoyl-[acyl-carrier protein] reductase / trans-2-enoyl-CoA reductase (NAD+): VAPA_1c41850. Alternatively: Hexanoyl-[acp] + NADP+ <=> trans-Hex-2-enoyl-[acp] + NADPH + H+ (R04956, EC 1.3.1.10). Catalysed by enoyl-[acyl-carrier protein] reductase I: fabI.
9. Hexanoyl-[acp] + Malonyl-[acyl-carrier protein] => 3-Oxooctanoyl-[acp]. Hexanoyl-[acp] + Malonyl-[acyl-carrier protein] <=> 3-Oxooctanoyl-[acp] + CO2 + Acyl-carrier protein (R04957, EC 2.3.1.179, 2.3.1.41). Catalysed by 3-oxoacyl-[acyl-carrier-protein] synthase I: VAPA_1c02620, VAPA_1c03190, VAPA_1c06160, VAPA_1c34780; 3-oxoacyl-[acyl-carrier-protein] synthase II: VAPA_1c00330, fabF, VAPA_1c19400.
10. 3-Oxooctanoyl-[acp] <=> (3R)-3-Hydroxyoctanoyl-[acyl-carrier protein]. (3R)-3-Hydroxyoctanoyl-[acyl-carrier protein] + NADP+ <=> 3-Oxooctanoyl-[acp] + NADPH + H+ (R04536, EC 1.1.1.100). Catalysed by 3-oxoacyl-[acyl-carrier protein] reductase: VAPA_1c04340, VAPA_1c13220, fabG1, VAPA_1c15910, VAPA_1c16010, VAPA_1c18080, fabG2, VAPA_1c42030, VAPA_1c52240, VAPA_2c01080, VAPA_2c08100.
11. (3R)-3-Hydroxyoctanoyl-[acyl-carrier protein] <=> trans-Oct-2-enoyl-[acp]. (3R)-3-Hydroxyoctanoyl-[acyl-carrier protein] <=> trans-Oct-2-enoyl-[acp] + H2O (R04537, EC 4.2.1.59). Catalysed by 3-hydroxyacyl-[acyl-carrier-protein] dehydratase: fabZ.
12. trans-Oct-2-enoyl-[acp] <=> Octanoyl-[acp]. Octanoyl-[acp] + NAD+ <=> trans-Oct-2-enoyl-[acp] + NADH + H+ (R04958, EC 1.3.1.9). Catalysed by enoyl-[acyl-carrier protein] reductase I: fabI; enoyl-[acyl-carrier protein] reductase / trans-2-enoyl-CoA reductase (NAD+): VAPA_1c41850. Alternatively: Octanoyl-[acp] + NADP+ <=> trans-Oct-2-enoyl-[acp] + NADPH + H+ (R04959, EC 1.3.1.10). Catalysed by enoyl-[acyl-carrier protein] reductase I: fabI.
13. Octanoyl-[acp] + Malonyl-[acyl-carrier protein] => 3-Oxodecanoyl-[acp]. Octanoyl-[acp] + Malonyl-[acyl-carrier protein] <=> 3-Oxodecanoyl-[acp] + CO2 + Acyl-carrier protein (R04960, EC 2.3.1.179, 2.3.1.41). Catalysed by 3-oxoacyl-[acyl-carrier-protein] synthase I: VAPA_1c02620, VAPA_1c03190, VAPA_1c06160, VAPA_1c34780; 3-oxoacyl-[acyl-carrier-protein] synthase II: VAPA_1c00330, fabF, VAPA_1c19400.
14. 3-Oxodecanoyl-[acp] <=> (3R)-3-Hydroxydecanoyl-[acyl-carrier protein]. (3R)-3-Hydroxydecanoyl-[acyl-carrier protein] + NADP+ <=> 3-Oxodecanoyl-[acp] + NADPH (R04534, EC 1.1.1.100). Catalysed by 3-oxoacyl-[acyl-carrier protein] reductase: VAPA_1c04340, VAPA_1c13220, fabG1, VAPA_1c15910, VAPA_1c16010, VAPA_1c18080, fabG2, VAPA_1c42030, VAPA_1c52240, VAPA_2c01080, VAPA_2c08100.
15. (3R)-3-Hydroxydecanoyl-[acyl-carrier protein] <=> trans-Dec-2-enoyl-[acp]. (3R)-3-Hydroxydecanoyl-[acyl-carrier protein] <=> trans-Dec-2-enoyl-[acp] + H2O (R04535, EC 4.2.1.59). Catalysed by 3-hydroxyacyl-[acyl-carrier-protein] dehydratase: fabZ.
16. trans-Dec-2-enoyl-[acp] <=> Decanoyl-[acp]. Decanoyl-[acp] + NAD+ <=> trans-Dec-2-enoyl-[acp] + NADH + H+ (R04961, EC 1.3.1.9). Catalysed by enoyl-[acyl-carrier protein] reductase I: fabI; enoyl-[acyl-carrier protein] reductase / trans-2-enoyl-CoA reductase (NAD+): VAPA_1c41850. Alternatively: Decanoyl-[acp] + NADP+ <=> trans-Dec-2-enoyl-[acp] + NADPH + H+ (R04962, EC 1.3.1.10). Catalysed by enoyl-[acyl-carrier protein] reductase I: fabI.
17. Decanoyl-[acp] + Malonyl-[acyl-carrier protein] => 3-Oxododecanoyl-[acp]. Decanoyl-[acp] + Malonyl-[acyl-carrier protein] <=> 3-Oxododecanoyl-[acp] + CO2 + Acyl-carrier protein (R04963, EC 2.3.1.179, 2.3.1.41). Catalysed by 3-oxoacyl-[acyl-carrier-protein] synthase I: VAPA_1c02620, VAPA_1c03190, VAPA_1c06160, VAPA_1c34780; 3-oxoacyl-[acyl-carrier-protein] synthase II: VAPA_1c00330, fabF, VAPA_1c19400.
18. 3-Oxododecanoyl-[acp] <=> (3R)-3-Hydroxydodecanoyl-[acyl-carrier protein]. (3R)-3-Hydroxydodecanoyl-[acyl-carrier protein] + NADP+ <=> 3-Oxododecanoyl-[acp] + NADPH + H+ (R04964, EC 1.1.1.100). Catalysed by 3-oxoacyl-[acyl-carrier protein] reductase: VAPA_1c04340, VAPA_1c13220, fabG1, VAPA_1c15910, VAPA_1c16010, VAPA_1c18080, fabG2, VAPA_1c42030, VAPA_1c52240, VAPA_2c01080, VAPA_2c08100.
19. (3R)-3-Hydroxydodecanoyl-[acyl-carrier protein] <=> trans-Dodec-2-enoyl-[acp]. (3R)-3-Hydroxydodecanoyl-[acyl-carrier protein] <=> trans-Dodec-2-enoyl-[acp] + H2O (R04965, EC 4.2.1.59). Catalysed by 3-hydroxyacyl-[acyl-carrier-protein] dehydratase: fabZ.
20. trans-Dodec-2-enoyl-[acp] <=> Dodecanoyl-[acyl-carrier protein]. Dodecanoyl-[acyl-carrier protein] + NAD+ <=> trans-Dodec-2-enoyl-[acp] + NADH + H+ (R04724, EC 1.3.1.9). Catalysed by enoyl-[acyl-carrier protein] reductase I: fabI; enoyl-[acyl-carrier protein] reductase / trans-2-enoyl-CoA reductase (NAD+): VAPA_1c41850. Alternatively: Dodecanoyl-[acyl-carrier protein] + NADP+ <=> trans-Dodec-2-enoyl-[acp] + NADPH + H+ (R04725, EC 1.3.1.10). Catalysed by enoyl-[acyl-carrier protein] reductase I: fabI.
21. Dodecanoyl-[acyl-carrier protein] + Malonyl-[acyl-carrier protein] => 3-Oxotetradecanoyl-[acp]. Dodecanoyl-[acyl-carrier protein] + Malonyl-[acyl-carrier protein] <=> 3-Oxotetradecanoyl-[acp] + CO2 + Acyl-carrier protein (R04726, EC 2.3.1.179, 2.3.1.41). Catalysed by 3-oxoacyl-[acyl-carrier-protein] synthase I: VAPA_1c02620, VAPA_1c03190, VAPA_1c06160, VAPA_1c34780; 3-oxoacyl-[acyl-carrier-protein] synthase II: VAPA_1c00330, fabF, VAPA_1c19400.
22. 3-Oxotetradecanoyl-[acp] <=> (3R)-3-Hydroxytetradecanoyl-[acyl-carrier protein]. (3R)-3-Hydroxytetradecanoyl-[acyl-carrier protein] + NADP+ <=> 3-Oxotetradecanoyl-[acp] + NADPH + H+ (R04566, EC 1.1.1.100). Catalysed by 3-oxoacyl-[acyl-carrier protein] reductase: VAPA_1c04340, VAPA_1c13220, fabG1, VAPA_1c15910, VAPA_1c16010, VAPA_1c18080, fabG2, VAPA_1c42030, VAPA_1c52240, VAPA_2c01080, VAPA_2c08100.
23. (3R)-3-Hydroxytetradecanoyl-[acyl-carrier protein] <=> trans-Tetradec-2-enoyl-[acp]. (3R)-3-Hydroxytetradecanoyl-[acyl-carrier protein] <=> trans-Tetradec-2-enoyl-[acp] + H2O (R04568, EC 4.2.1.59). Catalysed by 3-hydroxyacyl-[acyl-carrier-protein] dehydratase: fabZ.
24. trans-Tetradec-2-enoyl-[acp] <=> Tetradecanoyl-[acp]. Tetradecanoyl-[acp] + NAD+ <=> trans-Tetradec-2-enoyl-[acp] + NADH + H+ (R04966, EC 1.3.1.9). Catalysed by enoyl-[acyl-carrier protein] reductase I: fabI; enoyl-[acyl-carrier protein] reductase / trans-2-enoyl-CoA reductase (NAD+): VAPA_1c41850. Alternatively: Tetradecanoyl-[acp] + NADP+ <=> trans-Tetradec-2-enoyl-[acp] + NADPH + H+ (R04967, EC 1.3.1.10). Catalysed by enoyl-[acyl-carrier protein] reductase I: fabI.
25. Tetradecanoyl-[acp] + Malonyl-[acyl-carrier protein] => 3-Oxohexadecanoyl-[acp]. Tetradecanoyl-[acp] + Malonyl-[acyl-carrier protein] <=> 3-Oxohexadecanoyl-[acp] + CO2 + Acyl-carrier protein (R04968, EC 2.3.1.179, 2.3.1.41). Catalysed by 3-oxoacyl-[acyl-carrier-protein] synthase I: VAPA_1c02620, VAPA_1c03190, VAPA_1c06160, VAPA_1c34780; 3-oxoacyl-[acyl-carrier-protein] synthase II: VAPA_1c00330, fabF, VAPA_1c19400.
26. 3-Oxohexadecanoyl-[acp] <=> (3R)-3-Hydroxypalmitoyl-[acyl-carrier protein]. (3R)-3-Hydroxypalmitoyl-[acyl-carrier protein] + NADP+ <=> 3-Oxohexadecanoyl-[acp] + NADPH + H+ (R04543, EC 1.1.1.100). Catalysed by 3-oxoacyl-[acyl-carrier protein] reductase: VAPA_1c04340, VAPA_1c13220, fabG1, VAPA_1c15910, VAPA_1c16010, VAPA_1c18080, fabG2, VAPA_1c42030, VAPA_1c52240, VAPA_2c01080, VAPA_2c08100.
27. (3R)-3-Hydroxypalmitoyl-[acyl-carrier protein] <=> trans-Hexadec-2-enoyl-[acp]. (3R)-3-Hydroxypalmitoyl-[acyl-carrier protein] <=> trans-Hexadec-2-enoyl-[acp] + H2O (R04544, EC 4.2.1.59). Catalysed by 3-hydroxyacyl-[acyl-carrier-protein] dehydratase: fabZ.
28. trans-Hexadec-2-enoyl-[acp] <=> Hexadecanoyl-[acp]. Hexadecanoyl-[acp] + NAD+ <=> trans-Hexadec-2-enoyl-[acp] + NADH + H+ (R04969, EC 1.3.1.9). Catalysed by enoyl-[acyl-carrier protein] reductase I: fabI; enoyl-[acyl-carrier protein] reductase / trans-2-enoyl-CoA reductase (NAD+): VAPA_1c41850. Alternatively: Hexadecanoyl-[acp] + NADP+ <=> trans-Hexadec-2-enoyl-[acp] + NADPH + H+ (R04970, EC 1.3.1.10). Catalysed by enoyl-[acyl-carrier protein] reductase I: fabI.

## Fatty acid biosynthesis, initiation (module M00082, complete in this genome)
1. Acetyl-CoA <=> Malonyl-CoA. ATP + Acetyl-CoA + HCO3- <=> ADP + Orthophosphate + Malonyl-CoA (R00742, EC 6.4.1.2). Catalysed by acetyl-CoA carboxylase, biotin carboxylase subunit: accC (VAPA_1c10020), accC (VAPA_2c07350); acetyl-CoA carboxylase carboxyl transferase subunit alpha: accA1 (VAPA_1c31560); acetyl-CoA carboxylase carboxyl transferase subunit beta: accD (VAPA_1c15060); acetyl-CoA carboxylase biotin carboxyl carrier protein: accB (VAPA_1c10010), VAPA_2c07320, VAPA_2c07360.
2. Malonyl-CoA => Malonyl-[acyl-carrier protein]. Malonyl-CoA + Acyl-carrier protein <=> CoA + Malonyl-[acyl-carrier protein] (R01626, EC 2.3.1.39). Catalysed by [acyl-carrier-protein] S-malonyltransferase: fabD (VAPA_1c14830).
3. From the substrate of step 1: Acetyl-CoA => Acetyl-[acyl-carrier protein]. Reaction R01624. No gene is listed for this step.
4. Acetyl-[acyl-carrier protein] + Malonyl-[acyl-carrier protein] => Acetoacetyl-[acp]. Reaction R04355 (VAPA_1c02620, VAPA_1c03190, VAPA_1c06160, VAPA_1c34780, VAPA_1c00330, fabF, VAPA_1c19400), as in step 1 of module M00083.
- Alternative to steps 3-4: Acetyl-CoA + Malonyl-[acyl-carrier protein] => Acetoacetyl-[acp]. Acetyl-CoA + Malonyl-[acyl-carrier protein] <=> Acetoacetyl-[acp] + CoA + CO2 (R10707, EC 2.3.1.180). Catalysed by 3-oxoacyl-[acyl-carrier-protein] synthase III: fabH (VAPA_1c14820), VAPA_1c24880, VAPA_1c34840.

## Further reactions
- Hexadecanoic acid => Palmitoyl-CoA. ATP + Hexadecanoic acid + CoA <=> AMP + Palmitoyl-CoA + Diphosphate (R01280, EC 6.2.1.3). Catalysed by long-chain-fatty-acid---CoA ligase: fadD (VAPA_1c04710), VAPA_1c13890, VAPA_1c19260, VAPA_1c49250, VAPA_1c49590, VAPA_1c50670, VAPA_1c51180, VAPA_1c51950, VAPA_2c03570, VAPA_2c03700.
- Acyl-[acyl-carrier protein] + Malonyl-[acyl-carrier protein] => 3-Oxoacyl-[acyl-carrier protein]. Acyl-[acyl-carrier protein] + Malonyl-[acyl-carrier protein] <=> 3-Oxoacyl-[acyl-carrier protein] + CO2 + Acyl-carrier protein (R02768, EC 2.3.1.179, 2.3.1.41). Catalysed by 3-oxoacyl-[acyl-carrier-protein] synthase I: VAPA_1c02620, VAPA_1c03190, VAPA_1c06160, VAPA_1c34780; 3-oxoacyl-[acyl-carrier-protein] synthase II: VAPA_1c00330, fabF, VAPA_1c19400.
- 3-Oxoacyl-[acyl-carrier protein] <=> (3R)-3-Hydroxyacyl-[acyl-carrier protein]. (3R)-3-Hydroxyacyl-[acyl-carrier protein] + NADP+ <=> 3-Oxoacyl-[acyl-carrier protein] + NADPH + H+ (R02767, EC 1.1.1.100). Catalysed by 3-oxoacyl-[acyl-carrier protein] reductase: VAPA_1c04340, VAPA_1c13220, fabG1, VAPA_1c15910, VAPA_1c16010, VAPA_1c18080, fabG2, VAPA_1c42030, VAPA_1c52240, VAPA_2c01080, VAPA_2c08100.
- (3R)-3-Hydroxyacyl-[acyl-carrier protein] <=> trans-2,3-Dehydroacyl-[acyl-carrier protein]. (3R)-3-Hydroxyacyl-[acyl-carrier protein] <=> trans-2,3-Dehydroacyl-[acyl-carrier protein] + H2O (R10208, EC 4.2.1.59). Catalysed by 3-hydroxyacyl-[acyl-carrier-protein] dehydratase: fabZ.
- trans-2,3-Dehydroacyl-[acyl-carrier protein] <=> Acyl-[acyl-carrier protein]. Acyl-[acyl-carrier protein] + NAD+ <=> trans-2,3-Dehydroacyl-[acyl-carrier protein] + NADH + H+ (R01403, EC 1.3.1.9). Catalysed by enoyl-[acyl-carrier protein] reductase I: fabI; enoyl-[acyl-carrier protein] reductase / trans-2-enoyl-CoA reductase (NAD+): VAPA_1c41850.
- trans-2,3-Dehydroacyl-[acyl-carrier protein] <=> Acyl-[acyl-carrier protein]. Acyl-[acyl-carrier protein] + NADP+ <=> trans-2,3-Dehydroacyl-[acyl-carrier protein] + NADPH + H+ (R01404, EC 1.3.1.10). Catalysed by enoyl-[acyl-carrier protein] reductase I: fabI.
- Hexadecanoyl-[acp] + Malonyl-[acyl-carrier protein] => 3-Oxostearoyl-[acp]. Hexadecanoyl-[acp] + Malonyl-[acyl-carrier protein] <=> 3-Oxostearoyl-[acp] + Acyl-carrier protein + CO2 (R07762, EC 2.3.1.179, 2.3.1.41). Catalysed by 3-oxoacyl-[acyl-carrier-protein] synthase I: VAPA_1c02620, VAPA_1c03190, VAPA_1c06160, VAPA_1c34780; 3-oxoacyl-[acyl-carrier-protein] synthase II: VAPA_1c00330, fabF, VAPA_1c19400.
- 3-Oxostearoyl-[acp] <=> (3R)-3-Hydroxyoctadecanoyl-[acyl-carrier protein]. 3-Oxostearoyl-[acp] + NADPH + H+ <=> (3R)-3-Hydroxyoctadecanoyl-[acyl-carrier protein] + NADP+ (R07763, EC 1.1.1.100). Catalysed by 3-oxoacyl-[acyl-carrier protein] reductase: VAPA_1c04340, VAPA_1c13220, fabG1, VAPA_1c15910, VAPA_1c16010, VAPA_1c18080, fabG2, VAPA_1c42030, VAPA_1c52240, VAPA_2c01080, VAPA_2c08100.
- (3R)-3-Hydroxyoctadecanoyl-[acyl-carrier protein] <=> (2E)-Octadecenoyl-[acp]. (3R)-3-Hydroxyoctadecanoyl-[acyl-carrier protein] <=> (2E)-Octadecenoyl-[acp] + H2O (R07764, EC 2.3.1.-, 4.2.1.-). Catalysed by 3-hydroxyacyl-[acyl-carrier-protein] dehydratase: fabZ.
- (2E)-Octadecenoyl-[acp] <=> Octadecanoyl-[acyl-carrier protein]. (2E)-Octadecenoyl-[acp] + NADH + H+ <=> Octadecanoyl-[acyl-carrier protein] + NAD+ (R07765, EC 1.3.1.9). Catalysed by enoyl-[acyl-carrier protein] reductase I: fabI.
- Long-chain fatty acid => Long-chain acyl-CoA. ATP + Long-chain fatty acid + CoA <=> AMP + Diphosphate + Long-chain acyl-CoA (R00390, EC 6.2.1.3). Catalysed by long-chain-fatty-acid---CoA ligase: fadD, VAPA_1c13890, VAPA_1c19260, VAPA_1c49250, VAPA_1c49590, VAPA_1c50670, VAPA_1c51180, VAPA_1c51950, VAPA_2c03570, VAPA_2c03700.

## Other genes on the map
- VAPA_1c14850: putative acyl carrier protein [K02078]
- VAPA_1c19410: hypothetical protein [K02078]
- VAPA_1c28770: putative acyl carrier protein [K02078]
- VAPA_1c34790: phosphopantetheine-binding domain-containing protein [K02078]

## Modules complete in this genome
- beta-Oxidation, acyl-CoA synthesis (M00086)
- Fatty acid biosynthesis, initiation (M00082)
- Fatty acid biosynthesis, elongation (M00083)
